Organism: Candidatus Moranella endobia PCIT. Proteins placed by automatic annotation (unreviewed entries).

Sub-pathway: 3-deoxy-D-manno-octulosonate from D-ribulose 5-phosphate
Step 3 of 3: 3-deoxy-manno-octulosonate-8-phosphatase (EC 3.1.3.45). Genes: MEPCIT_193 (F7XXL7)
  3-deoxy-alpha-D-manno-2-octulosonate-8-phosphate + H2O = 3-deoxy-alpha-D-manno-oct-2-ulosonate + phosphate [RHEA:11500]

Pathway: 3-deoxy-D-manno-octulosonate biosynthesis (carbohydrate biosynthesis) in Candidatus Moranella endobia PCIT.
